One subsystem of Gut microbiome atlas model msp_0160, a genome-scale metabolic model of [Faecalitalea] sp. UBA637 (metagenomic species pangenome msp_0160): 6 reactions.
The model file names no subsystems; reactions are grouped by the subsystem or pathway that their identifiers have in BiGG, VMH, KEGG or MetaCyc, so a group may be only a fragment of its pathway.

reaction | equation | compartment | EC | gene rule | PMID
ATP:pyridoxal 5'-phosphotransferase | ATP + Pyridoxal => ADP + Pyridoxal phosphate | cytosol | 2.7.1.35 | - | -
ATP:pyridoxal 5'-phosphotransferase | ATP + Pyridoxol => ADP + Pyridoxine phosphate | cytosol | 2.7.1.35 | - | -
ATP:pyridoxal 5'-phosphotransferase | ATP + PM => ADP + Pyridoxamine phosphate | cytosol | 2.7.1.35 | - | -
O-Phospho-4-hydroxy-L-threonine:2-oxoglutarate aminotransferase | 2-Oxoglutarate + 4-(Phosphonooxy)-threonine <=> L-Glutamate + 2-Oxo-3-hydroxy-4-phosphobutanoate | cytosol | 2.6.1.52 | - | -
O-Phospho-4-hydroxy-L-threonine phospho-lyase (adding water) | H2O + 4-(Phosphonooxy)-threonine => Phosphate + H+ + 4-Hydroxy-L-threonine | cytosol | 4.2.3.1 | - | -
pyridoxine 5'-phosphate synthase | 1-deoxy-D-xylulose5-phosphate + 3-Amino-2-oxopropyl phosphate => 2 H2O + Phosphate + 2 H+ + Pyridoxine phosphate | cytosol | 2.6.99.2 | - | -

Subsystem: Vitamin B6 metabolism